Biotin biosynthesis in Dorea longicatena

Class: Cofactor biosynthesis. Proteins placed by automatic annotation (unreviewed entries).

Sub-pathway: biotin from 7,8-diaminononanoate
Step 1 of 2: dethiobiotin synthase (EC 6.3.3.3). Genes: bioD (DW265_06795, A0A414SWH6)
  (7R,8S)-7,8-diammoniononanoate + CO2 + ATP = (4R,5S)-dethiobiotin + ADP + phosphate + 3 H(+) [RHEA:15805]
  (7R,8S)-8-amino-7-(carboxyamino)nonanoate + ATP = (4R,5S)-dethiobiotin + ADP + phosphate + H(+) [RHEA:63684]
Step 2 of 2: biotin synthase (EC 2.8.1.6). Genes: bioB (DW265_12690, A0A414SR24)
  (4R,5S)-dethiobiotin + (sulfur carrier)-SH + 2 reduced [2Fe-2S]-[ferredoxin] + 2 S-adenosyl-L-methionine = (sulfur carrier)-H + biotin + 2 5'-deoxyadenosine + 2 L-methionine + 2 oxidized [2Fe-2S]-[ferredoxin] [RHEA:22060]
